A KEGG organism pathway
Organism: Parafrankia sp. EAN1pec (Prokaryotes > Bacteria > Actinomycetota > Parafrankia)
The steps and any description are KEGG's general ones. This genome's genes are matched to them by orthology.

[Reactions]
- Cholesterol => Cholest-4-en-3-one. Cholesterol + Oxygen <=> Cholest-4-en-3-one + Hydrogen peroxide (R01459, EC 1.1.3.6). Catalysed by cholesterol oxidase: Franean1_0121, Franean1_3356, Franean1_3901.
- Androstenedione => Androsta-1,4-diene-3,17-dione. Androstenedione + Acceptor <=> Androsta-1,4-diene-3,17-dione + Reduced acceptor (R09884, EC 1.3.99.4). Catalysed by 3-oxosteroid 1-dehydrogenase: Franean1_2897, Franean1_4718.
- Androsta-1,4-diene-3,17-dione => 9alpha-Hydroxyandrosta-1,4-diene-3,17-dione. Androsta-1,4-diene-3,17-dione + 2 Reduced ferredoxin + 2 H+ + Oxygen <=> 9alpha-Hydroxyandrosta-1,4-diene-3,17-dione + 2 Oxidized ferredoxin + H2O (R09860, EC 1.14.15.30). Catalysed by 3-ketosteroid 9alpha-monooxygenase subunit B: Franean1_2973, Franean1_3372, Franean1_4306.
- 3-Hydroxy-9,10-secoandrosta-1,3,5(10)-triene-9,17-dione => 3,4-Dihydroxy-9,10-secoandrosta-1,3,5(10)-triene-9,17-dione. 3-Hydroxy-9,10-secoandrosta-1,3,5(10)-triene-9,17-dione + Reduced FMN + Oxygen <=> 3,4-Dihydroxy-9,10-secoandrosta-1,3,5(10)-triene-9,17-dione + FMN + H2O (R09819, EC 1.14.14.12). Catalysed by 3-hydroxy-9,10-secoandrosta-1,3,5(10)-triene-9,17-dione monooxygenase reductase component: Franean1_6241.
- 3-[(3aS,4S,7aS)-7a-Methyl-1,5-dioxo-octahydro-1H-inden-4-yl]propanoate => 3-[(3aS,4S,7aS)-7a-Methyl-1,5-dioxo-octahydro-1H-inden-4-yl]propanoyl-CoA. ATP + 3-[(3aS,4S,7aS)-7a-Methyl-1,5-dioxo-octahydro-1H-inden-4-yl]propanoate + CoA <=> AMP + Diphosphate + 3-[(3aS,4S,7aS)-7a-Methyl-1,5-dioxo-octahydro-1H-inden-4-yl]propanoyl-CoA (R10769, EC 6.2.1.41). Catalysed by HIP---CoA ligase: Franean1_4311.
- 3-[(3aS,4S,5R,7aS)-5-Hydroxy-7a-methyl-1-oxooctahydro-1H-inden-4-yl]-3-oxopropanoyl-CoA => Acetyl-CoA + (3aS,4S,5R,7aS)-5-Hydroxy-7a-methyl-1-oxooctahydro-1H-indene-4-carboxyl-CoA. 3-[(3aS,4S,5R,7aS)-5-Hydroxy-7a-methyl-1-oxooctahydro-1H-inden-4-yl]-3-oxopropanoyl-CoA + CoA <=> (3aS,4S,5R,7aS)-5-Hydroxy-7a-methyl-1-oxooctahydro-1H-indene-4-carboxyl-CoA + Acetyl-CoA (R13479, EC 2.3.1.16). Catalysed by acetyl-CoA acyltransferase: Franean1_1960, Franean1_3017, Franean1_3657, Franean1_4498, Franean1_4557, Franean1_5179, Franean1_6477, Franean1_7193.
- 9-Carboxy-6-methyl-3,7-dioxononanoyl-CoA => Acetyl-CoA + 7-Carboxy-4-methyl-5-oxoheptanoyl-CoA. 9-Carboxy-6-methyl-3,7-dioxononanoyl-CoA + CoA <=> 7-Carboxy-4-methyl-5-oxoheptanoyl-CoA + Acetyl-CoA (R13483, EC 2.3.1.16). Catalysed by acetyl-CoA acyltransferase: Franean1_1960, Franean1_3017, Franean1_3657, Franean1_4498, Franean1_4557, Franean1_5179, Franean1_6477, Franean1_7193.
- (2E)-7-Carboxy-4-methyl-5-oxohept-2-enoyl-CoA => 7-Carboxy-3-hydroxy-4-methyl-5-oxoheptanoyl-CoA. (2E)-7-Carboxy-4-methyl-5-oxohept-2-enoyl-CoA + H2O <=> 7-Carboxy-3-hydroxy-4-methyl-5-oxoheptanoyl-CoA (R13485, EC 4.2.1.-). Catalysed by enoyl-CoA hydratase: Franean1_1621, Franean1_2709, Franean1_2924, Franean1_4297.
- (25R)-3-Oxocholest-4-en-26-oyl-CoA <=> (25S)-3-Oxocholest-4-en-26-oyl-CoA (R13462, EC 5.1.99.4). Catalysed by alpha-methylacyl-CoA racemase: Franean1_1599, Franean1_1877, Franean1_1959, Franean1_2948, Franean1_4521, Franean1_4572, Franean1_4605.
- 3,24-Dioxocholest-4-en-26-oyl-CoA => Propanoyl-CoA + 3-Oxochol-4-en-24-oyl-CoA. 3,24-Dioxocholest-4-en-26-oyl-CoA + CoA <=> 3-Oxochol-4-en-24-oyl-CoA + Propanoyl-CoA (R13467, EC 2.3.1.16). Catalysed by acetyl-CoA acyltransferase: Franean1_1960, Franean1_3017, Franean1_3657, Franean1_4498, Franean1_4557, Franean1_5179, Franean1_6477, Franean1_7193.
- 3,22-Dioxochol-4-en-24-oyl-CoA => Acetyl-CoA + 3-Oxopregnene-20-carboxyl-CoA. 3,22-Dioxochol-4-en-24-oyl-CoA + CoA <=> 3-Oxopregnene-20-carboxyl-CoA + Acetyl-CoA (R13471, EC 2.3.1.16). Catalysed by acetyl-CoA acyltransferase: Franean1_1960, Franean1_3017, Franean1_3657, Franean1_4498, Franean1_4557, Franean1_5179, Franean1_6477, Franean1_7193.

The pathway described above: Steroid degradation - Parafrankia sp. EAN1pec
KEGG pathway fre00984
Class: Metabolism > Xenobiotics biodegradation and metabolism
